Porphyrin metabolism - Vibrio sabulosilitoris MAO6
KEGG pathway vsb00860
Organism: Vibrio sabulosilitoris MAO6
Projected from a reference pathway through KEGG orthologs, so not all of it need apply to this organism.
Only part of this genome's gene assignments is listed here.
Class: Metabolism > Metabolism of cofactors and vitamins

Heme biosynthesis, plants and bacteria, glutamate => heme (module M00121, partly present):
1) L-Glutamate => L-Glutamyl-tRNA(Glu). tRNA(Glu) + L-Glutamate + ATP <=> L-Glutamyl-tRNA(Glu) + Diphosphate + AMP (R05578, EC 6.1.1.17). Catalysed by glutamyl-tRNA synthetase: gltX (MAO6_11580).
2) L-Glutamyl-tRNA(Glu) => (S)-4-Amino-5-oxopentanoate. L-Glutamyl-tRNA(Glu) + NADPH + H+ <=> (S)-4-Amino-5-oxopentanoate + tRNA(Glu) + NADP+ (R04109, EC 1.2.1.70). Catalysed by glutamyl-tRNA reductase: hemA (MAO6_11860).
3) (S)-4-Amino-5-oxopentanoate => 5-Aminolevulinate. Reaction R02272.
4) 5-Aminolevulinate => Porphobilinogen. Reaction R00036.
5) Porphobilinogen => Hydroxymethylbilane. 4 Porphobilinogen + H2O <=> Hydroxymethylbilane + 4 Ammonia (R00084, EC 2.5.1.61). Catalysed by hydroxymethylbilane synthase: hemC (MAO6_02680).
6) Hydroxymethylbilane => Uroporphyrinogen III. Reaction R03165.
7) Uroporphyrinogen III => Coproporphyrinogen III. Uroporphyrinogen III <=> Coproporphyrinogen III + 4 CO2 (R03197, EC 4.1.1.37). Catalysed by uroporphyrinogen decarboxylase: hemE (MAO6_06610).
8) Coproporphyrinogen III => Protoporphyrinogen IX. Coproporphyrinogen III + 2 S-Adenosyl-L-methionine <=> Protoporphyrinogen IX + 2 CO2 + 2 L-Methionine + 2 5'-Deoxyadenosine (R06895, EC 1.3.98.3). Catalysed by oxygen-independent coproporphyrinogen III oxidase: hemN (MAO6_04360).
9) Protoporphyrinogen IX => Protoporphyrin. Reaction R03222 or R09489 or R12605.
10) Protoporphyrin => Heme. Reaction R00310.

Further reactions:
* Uroporphyrinogen I => Coproporphyrinogen I. Uroporphyrinogen I <=> Coproporphyrinogen I + 4 CO2 (R04972, EC 4.1.1.37). Catalysed by uroporphyrinogen decarboxylase: hemE.
